Iron-sulfur cluster biosynthesis in Lacrimispora algidixylanolytica

Class: Cofactor biosynthesis. Proteins placed by automatic annotation (unreviewed entries).

Member: cysteine desulfurase (EC 2.8.1.7). Genes: iscS (BET01_14440, A0A419T6K7)
  (sulfur carrier)-H + L-cysteine = (sulfur carrier)-SH + L-alanine [RHEA:43892]
